UDP-N-acetyl-alpha-D-glucosamine biosynthesis in Rhodophyticola porphyridii

Class: Nucleotide-sugar biosynthesis. Proteins placed by automatic annotation (unreviewed entries).

Sub-pathway: UDP-N-acetyl-alpha-D-glucosamine from N-acetyl-alpha-D-glucosamine 1-phosphate
Step 1 of 1: UDP-N-acetylglucosamine diphosphorylase (EC 2.7.7.23); glucosamine-1-phosphate N-acetyltransferase (EC 2.3.1.157). Genes: glmU (D9R08_04615, A0A3L9Y774)
  N-acetyl-alpha-D-glucosamine 1-phosphate + UTP + H(+) = UDP-N-acetyl-alpha-D-glucosamine + diphosphate [RHEA:13509]
  alpha-D-glucosamine 1-phosphate + acetyl-CoA = N-acetyl-alpha-D-glucosamine 1-phosphate + CoA + H(+) [RHEA:13725]
